Protein modification > glycosylation > N-linked glycosylation > complex N-glycan maturation > beta-1,2-xylosyltransferase
Brassica napus, MapMan bin assignment (PLAZA 5.0)

Identifier: 18.1.1.6.7
Parent bin: Protein modification > glycosylation > N-linked glycosylation > complex N-glycan maturation

Genes assigned to this bin (6):
- A10p12600
- C03p16460
- A03p14020
- A04p06990
- C09p46160
- A03p66870
